Protein homeostasis > protein quality control > cytosolic  Hsp70 chaperone system > nucleotide exchange factor (FES1)
Elaeis guineensis, MapMan bin assignment (PLAZA 5.0)

Identifier: 19.1.5.3
Parent bin: Protein homeostasis > protein quality control > cytosolic  Hsp70 chaperone system

Genes assigned to this bin (2):
- p5.00_sc00003_p0003
- p5.00_sc00069_p0031
